D-glucarate degradation in Halomonas salipaludis

Class: Carbohydrate acid metabolism. Proteins placed by automatic annotation (unreviewed entries).

Sub-pathway: 2,5-dioxopentanoate from D-glucarate
Step 2 of 2: 5-dehydro-4-deoxyglucarate dehydratase (EC 4.2.1.41). Genes: kdgD (CK498_04020, A0A2A2EZY0)
  5-dehydro-4-deoxy-D-glucarate + H(+) = 2,5-dioxopentanoate + CO2 + H2O [RHEA:24608]
